Polypeptide chain elongation in Yoonia vestfoldensis

Class: Protein biosynthesis. Proteins placed by automatic annotation (unreviewed entries).

Other members. Genes: efp (LOKVESSMR4R_02649, A0A1Y0EEC0)
